Transport, periplasmatic in Gabonia massiliensis DSM 100571
Subsystem of AGORA2 Gabonia massiliensis DSM 100571, a genome-scale metabolic model of Gabonia massiliensis DSM 100571, version 2.01. It holds 155 reactions.
Reactions are grouped by the subsystem they have in other AGORA2 strains.

1. 1,2-Diacyl-sn-glycerol (dioctadecanoyl, n-C18:0) diffusion extracellular to periplasm
   1,2-Diacyl-sn-glycerol (dioctadecanoyl, n-C18:0) [extracellular] ⇌ 1,2-Diacyl-sn-glycerol (dioctadecanoyl, n-C18:0) [periplasm]

2. 1,2 diacylglycerol transport (extracellular to cytoplasm, n-C18:0), periplasmatic
   1,2-Diacyl-sn-glycerol (dioctadecanoyl, n-C18:0) [periplasm] → 1,2-Diacyl-sn-glycerol (dioctadecanoyl, n-C18:0) [cytoplasm]

3. 4-hydroxybenzoate diffusion extracellular to periplasm
   4-hydroxybenzoate [extracellular] ⇌ 4-hydroxybenzoate [periplasm]

4. 4-Hydroxybenzoate transport via proton symport, periplasmatic
   4-hydroxybenzoate [periplasm] + H+ [periplasm] ⇌ 4-hydroxybenzoate [cytoplasm] + H+ [cytoplasm]

5. acetate diffusion extracellular to periplasm
   Acetate [extracellular] ⇌ Acetate [periplasm]

6. acetate transporter, periplasmatic
   Acetate [periplasm] ⇌ Acetate [cytoplasm]

7. Adenine diffusion extracellular to periplasm
   Adenine [extracellular] ⇌ Adenine [periplasm]

8. adenine transport in via proton symport, reversible, periplasmatic
   Adenine [periplasm] + H+ [periplasm] ⇌ Adenine [cytoplasm] + H+ [cytoplasm]

9. Adenosine diffusion extracellular to periplasm
   Adenosine [extracellular] ⇌ Adenosine [periplasm]

10. Adenosine Transport Cnt3, periplasmatic
   Adenosine [periplasm] + H+ [periplasm] ⇌ Adenosine [cytoplasm] + H+ [cytoplasm]

11. Adenosylcobalamin diffusion extracellular to periplasm
   Adenosylcobalamin [extracellular] ⇌ Adenosylcobalamin [periplasm]

12. Adenosylcobalamin transport via ABC system, periplasmatic
   Adenosylcobalamin [periplasm] + ATP [cytoplasm] + H2O [cytoplasm] → Adenosylcobalamin [cytoplasm] + ADP [cytoplasm] + H+ [cytoplasm] + phosphate [cytoplasm]

13. L-arginine diffusion extracellular to periplasm
   L-arginine [extracellular] ⇌ L-arginine [periplasm]

14. L arginine transport in via proton symport, periplasmatic
   L-arginine [periplasm] + H+ [periplasm] → L-arginine [cytoplasm] + H+ [cytoplasm]

15. Arsenobetaine diffusion extracellular to periplasm
   Arsenobetaine [extracellular] ⇌ Arsenobetaine [periplasm]

16. arsenobetaine transport in via ABC system, periplasmatic
   Arsenobetaine [periplasm] + ATP [cytoplasm] + H2O [cytoplasm] → ADP [cytoplasm] + Arsenobetaine [cytoplasm] + H+ [cytoplasm] + phosphate [cytoplasm]

17. Biotin diffusion extracellular to periplasm
   Biotin [extracellular] ⇌ Biotin [periplasm]

18. Biotin Reversible Transport via Proton Symport, periplasmatic
   Biotin [periplasm] + H+ [periplasm] ⇌ Biotin [cytoplasm] + H+ [cytoplasm]

19. calcium(2+) diffusion extracellular to periplasm, EC 3.6.3.8
   calcium(2+) [extracellular] ⇌ calcium(2+) [periplasm]

20. Calcium transport via proton antiport, irreversible, periplasmatic
   calcium(2+) [periplasm] + H+ [cytoplasm] → calcium(2+) [cytoplasm] + H+ [periplasm]

21. Cob(I)alamin diffusion extracellular to periplasm
   Cob(I)alamin [extracellular] ⇌ Cob(I)alamin [periplasm]

22. Cob(1)alamin transport via ABC system, periplasmatic, EC 3.6.3.33
   ATP [cytoplasm] + Cob(I)alamin [periplasm] + H2O [cytoplasm] → ADP [cytoplasm] + Cob(I)alamin [cytoplasm] + H+ [cytoplasm] + phosphate [cytoplasm]

23. cadmium transport out via ABC system, periplasmatic
   ATP [cytoplasm] + Cadmium [cytoplasm] + H2O [cytoplasm] → ADP [cytoplasm] + Cadmium [periplasm] + H+ [cytoplasm] + phosphate [cytoplasm]

24. cadmium transport out via antiport, reversible, periplasmatic
   Cadmium [cytoplasm] + H+ [periplasm] + potassium [periplasm] ⇌ Cadmium [periplasm] + H+ [cytoplasm] + potassium [cytoplasm]

25. Cadmium diffusion extracellular to periplasm
   Cadmium [extracellular] ⇌ Cadmium [periplasm]

26. potassium transport via uniport reversible (facilitated diffusion), periplasmatic
   potassium [periplasm] ⇌ potassium [cytoplasm]

27. ZN2t4, periplasmatic
   H+ [periplasm] + potassium [periplasm] + Zinc [cytoplasm] ⇌ H+ [cytoplasm] + potassium [cytoplasm] + Zinc [periplasm]

28. Zinc diffusion extracellular to periplasm
   Zinc [extracellular] ⇌ Zinc [periplasm]

29. zinc transport via ABC system, periplasmatic, EC 3.6.3.5
   ATP [cytoplasm] + H2O [cytoplasm] + Zinc [periplasm] → ADP [cytoplasm] + H+ [cytoplasm] + phosphate [cytoplasm] + Zinc [cytoplasm]

30. Chloride diffusion extracellular to periplasm
   Chloride [extracellular] ⇌ Chloride [periplasm]

31. Chloride/proton antiport, periplasmatic
   2 Chloride [periplasm] + H+ [cytoplasm] ⇌ 2 Chloride [cytoplasm] + H+ [periplasm]

32. Chloride uptake extracellular irreversible, periplasmatic
   Chloride [periplasm] → Chloride [cytoplasm]

33. carbon dioxide diffusion extracellular to periplasm
   CO2 [extracellular] ⇌ CO2 [periplasm]

34. CO2 Transporter via Diffusion, periplasmatic
   CO2 [periplasm] ⇌ CO2 [cytoplasm]

35. Co2+ diffusion extracellular to periplasm
   Co2+ [extracellular] ⇌ Co2+ [periplasm]

36. cobalt transport in/out via permease (no H+), periplasmatic
   Co2+ [cytoplasm] ⇌ Co2+ [periplasm]

37. chromate transport out via proton antiport, periplasmatic
   chromate [cytoplasm] + H+ [periplasm] ⇌ chromate [periplasm] + H+ [cytoplasm]

38. chromate diffusion extracellular to periplasm
   chromate [extracellular] ⇌ chromate [periplasm]

39. crotonobetaine diffusion extracellular to periplasm
   crotonobetaine [extracellular] ⇌ crotonobetaine [periplasm]

40. Crotono-betaine ABC transport, periplasmatic
   ATP [cytoplasm] + crotonobetaine [periplasm] + H2O [cytoplasm] → ADP [cytoplasm] + crotonobetaine [cytoplasm] + H+ [cytoplasm] + phosphate [cytoplasm]

41. Cu2+ diffusion extracellular to periplasm
   Cu2+ [extracellular] ⇌ Cu2+ [periplasm]

42. Copper transport via ABC system, periplasmatic
   ATP [cytoplasm] + Cu2+ [periplasm] + H2O [cytoplasm] → ADP [cytoplasm] + Cu2+ [cytoplasm] + H+ [cytoplasm] + phosphate [cytoplasm]

43. Copper export via ATPase, periplasmatic
   ATP [cytoplasm] + Cu2+ [cytoplasm] + H2O [cytoplasm] → ADP [cytoplasm] + Cu2+ [periplasm] + H+ [cytoplasm] + phosphate [cytoplasm]

44. L-cysteine diffusion extracellular to periplasm
   L-cysteine [extracellular] ⇌ L-cysteine [periplasm]

45. L-cysteine reversible transport via proton symport, periplasmatic
   L-cysteine [periplasm] + H+ [periplasm] ⇌ L-cysteine [cytoplasm] + H+ [cytoplasm]

46. Cytidine diffusion extracellular to periplasm
   Cytidine [extracellular] ⇌ Cytidine [periplasm]

47. Cytidine Transport in via Proton Symport, Reversible, periplasmatic
   Cytidine [periplasm] + H+ [periplasm] ⇌ Cytidine [cytoplasm] + H+ [cytoplasm]

48. 2-deoxyadenosine diffusion extracellular to periplasm
   2-deoxyadenosine [extracellular] ⇌ 2-deoxyadenosine [periplasm]

49. deoxyadenosine transport in via proton symport reversible, periplasmatic
   2-deoxyadenosine [periplasm] + H+ [periplasm] ⇌ 2-deoxyadenosine [cytoplasm] + H+ [cytoplasm]

50. Deoxycytidine diffusion extracellular to periplasm
   Deoxycytidine [extracellular] ⇌ Deoxycytidine [periplasm]

51. deoxycytidine transport in via proton symport reversible, periplasmatic
   Deoxycytidine [periplasm] + H+ [periplasm] ⇌ Deoxycytidine [cytoplasm] + H+ [cytoplasm]

52. laurate diffusion extracellular to periplasm
   laurate [extracellular] ⇌ laurate [periplasm]

53. Fatty acid (dodecanoate) transport via facilitated irreversible diffusion, periplasmatic
   laurate [periplasm] ⇌ laurate [cytoplasm]

54. Deoxyguanosine diffusion extracellular to periplasm
   Deoxyguanosine [extracellular] ⇌ Deoxyguanosine [periplasm]

55. Deoxyguanosine transport via proton symport reversible, periplasmatic
   Deoxyguanosine [periplasm] + H+ [periplasm] ⇌ Deoxyguanosine [cytoplasm] + H+ [cytoplasm]

56. Deoxyinosine diffusion extracellular to periplasm
   Deoxyinosine [extracellular] ⇌ Deoxyinosine [periplasm]

57. deoxyinosine transport in via proton symport, periplasmatic
   Deoxyinosine [periplasm] + H+ [periplasm] → Deoxyinosine [cytoplasm] + H+ [cytoplasm]

58. Deoxyuridine diffusion extracellular to periplasm
   Deoxyuridine [extracellular] ⇌ Deoxyuridine [periplasm]

59. deoxyuridine transport in via proton symport, periplasmatic
   Deoxyuridine [periplasm] + H+ [periplasm] → Deoxyuridine [cytoplasm] + H+ [cytoplasm]

60. Fe2+ diffusion extracellular to periplasm
   Fe2+ [extracellular] ⇌ Fe2+ [periplasm]

61. Transport of Iron (Fe2+) , periplasmatic
   Fe2+ [periplasm] → Fe2+ [cytoplasm]

62. Fe3+ diffusion extracellular to periplasm
   Fe3+ [extracellular] ⇌ Fe3+ [periplasm]

63. iron (III) transport via ABC system, periplasmatic, EC 3.6.3.30
   ATP [cytoplasm] + Fe3+ [periplasm] + H2O [cytoplasm] → ADP [cytoplasm] + Fe3+ [cytoplasm] + H+ [cytoplasm] + phosphate [cytoplasm]

64. Formate diffusion extracellular to periplasm
   Formate [extracellular] ⇌ Formate [periplasm]

65. formate transport via diffusion, periplasmatic
   Formate [periplasm] ⇌ Formate [cytoplasm]

66. OxalateFormate antiporter, periplasmatic
   Formate [cytoplasm] + oxalate(2-) [periplasm] ⇌ Formate [periplasm] + oxalate(2-) [cytoplasm]

67. Oxalate secretion by diffusion, periplasmatic
   oxalate(2-) [cytoplasm] → oxalate(2-) [periplasm]

68. oxalate(2-) diffusion extracellular to periplasm
   oxalate(2-) [extracellular] ⇌ oxalate(2-) [periplasm]

69. L-fucose diffusion extracellular to periplasm
   L-fucose [extracellular] ⇌ L-fucose [periplasm]

70. L-fucose transport via proton symport, periplasmatic
   L-fucose [periplasm] + H+ [periplasm] ⇌ L-fucose [cytoplasm] + H+ [cytoplasm]

71. galacturonate transport in via proton symport, periplasmatic
   D-Galacturonate [cytoplasm] + H+ [cytoplasm] ⇌ D-Galacturonate [periplasm] + H+ [periplasm]

72. D-Galacturonate diffusion extracellular to periplasm
   D-Galacturonate [extracellular] ⇌ D-Galacturonate [periplasm]

73. gamma-butyrobetaine diffusion extracellular to periplasm
   gamma-butyrobetaine [extracellular] ⇌ gamma-butyrobetaine [periplasm]

74. gbbtn[c] ABC transport, periplasmatic
   ATP [cytoplasm] + gamma-butyrobetaine [periplasm] + H2O [cytoplasm] → ADP [cytoplasm] + gamma-butyrobetaine [cytoplasm] + H+ [cytoplasm] + phosphate [cytoplasm]

75. glycolaldehyde diffusion extracellular to periplasm
   glycolaldehyde [extracellular] ⇌ glycolaldehyde [periplasm]

76. Glycoaldehydye reversible transport, periplasmatic
   glycolaldehyde [periplasm] ⇌ glycolaldehyde [cytoplasm]

77. D-glucuronate diffusion extracellular to periplasm
   D-glucuronate [extracellular] ⇌ D-glucuronate [periplasm]

78. glucuronate transport in via proton symport, periplasmatic
   D-glucuronate [periplasm] + H+ [periplasm] ⇌ D-glucuronate [cytoplasm] + H+ [cytoplasm]

79. glycine betaine diffusion extracellular to periplasm
   glycine betaine [extracellular] ⇌ glycine betaine [periplasm]

80. Glycine betaine transport via ABC system, periplasmatic
   ATP [cytoplasm] + glycine betaine [periplasm] + H2O [cytoplasm] → ADP [cytoplasm] + glycine betaine [cytoplasm] + H+ [cytoplasm] + phosphate [cytoplasm]

81. Guanosine diffusion extracellular to periplasm
   Guanosine [extracellular] ⇌ Guanosine [periplasm]

82. Guanosine Transport in via Proton Symport Reversible, periplasmatic
   Guanosine [periplasm] + H+ [periplasm] ⇌ Guanosine [cytoplasm] + H+ [cytoplasm]

83. Reduced glutathione diffusion extracellular to periplasm
   Reduced glutathione [extracellular] ⇌ Reduced glutathione [periplasm]

84. glutathione transport, periplasmatic
   Reduced glutathione [periplasm] → Reduced glutathione [cytoplasm]

85. Water diffusion extracellular to periplasm
   H2O [extracellular] ⇌ H2O [periplasm]

86. H2O Transport via Diffusion, periplasmatic
   H2O [periplasm] ⇌ H2O [cytoplasm]

87. Mercury (Hg+2) ABC transporter, periplasmatic
   ATP [cytoplasm] + H2O [cytoplasm] + Hg2+ [cytoplasm] → ADP [cytoplasm] + H+ [cytoplasm] + Hg2+ [periplasm] + phosphate [cytoplasm]

88. Hg2+ diffusion extracellular to periplasm
   Hg2+ [extracellular] ⇌ Hg2+ [periplasm]

89. proton diffusion extracellular to periplasm
   H+ [extracellular] ⇌ H+ [periplasm]

90. L-isoleucine diffusion extracellular to periplasm
   L-isoleucine [extracellular] ⇌ L-isoleucine [periplasm]

91. L-isoleucine reversible transport via proton symport, periplasmatic
   H+ [periplasm] + L-isoleucine [periplasm] ⇌ H+ [cytoplasm] + L-isoleucine [cytoplasm]

92. Inosine diffusion extracellular to periplasm
   Inosine [extracellular] ⇌ Inosine [periplasm]

93. Inosine Transport in via Proton Symport, Reversible, periplasmatic
   H+ [periplasm] + Inosine [periplasm] ⇌ H+ [cytoplasm] + Inosine [cytoplasm]

94. potassium diffusion extracellular to periplasm
   potassium [extracellular] ⇌ potassium [periplasm]

95. Potassium ABC transporter, periplasmatic, EC 3.6.3.10, 3.6.3.12
   ATP [cytoplasm] + H2O [cytoplasm] + potassium [periplasm] → ADP [cytoplasm] + H+ [cytoplasm] + potassium [cytoplasm] + phosphate [cytoplasm]

96. potassium irreversible transport  via proton symport, periplasmatic
   H+ [periplasm] + potassium [periplasm] → H+ [cytoplasm] + potassium [cytoplasm]

97. D-lactate diffusion extracellular to periplasm
   D-lactate [extracellular] ⇌ D-lactate [periplasm]

98. D-Lactate Transport via Proton Symport, periplasmatic
   H+ [periplasm] + D-lactate [periplasm] ⇌ H+ [cytoplasm] + D-lactate [cytoplasm]

99. L-lysine diffusion extracellular to periplasm
   L-lysine [extracellular] ⇌ L-lysine [periplasm]

100. L-lysine transport out via proton antiport reversible, periplasmatic
   H+ [periplasm] + L-lysine [cytoplasm] ⇌ H+ [cytoplasm] + L-lysine [periplasm]

101. magnesium diffusion extracellular to periplasm
   magnesium [extracellular] ⇌ magnesium [periplasm]

102. magnesium transport via ABC system, periplasmatic
   ATP [cytoplasm] + H2O [cytoplasm] + magnesium [periplasm] → ADP [cytoplasm] + H+ [cytoplasm] + magnesium [cytoplasm] + phosphate [cytoplasm]

103. magnesium transport in/out via permease (no H+), periplasmatic
   magnesium [cytoplasm] ⇌ magnesium [periplasm]

104. Mn2+ diffusion extracellular to periplasm
   Mn2+ [extracellular] ⇌ Mn2+ [periplasm]

105. manganese transport in via proton symport, periplasmatic
   H+ [periplasm] + Mn2+ [periplasm] → H+ [cytoplasm] + Mn2+ [cytoplasm]

106. Sodium diffusion extracellular to periplasm
   Sodium [extracellular] ⇌ Sodium [periplasm]

107. Nicotinic acid transport by proton symport reversible, periplasmatic
   H+ [cytoplasm] + Nicotinate [cytoplasm] ⇌ H+ [periplasm] + Nicotinate [periplasm]

108. Nicotinate diffusion extracellular to periplasm
   Nicotinate [extracellular] ⇌ Nicotinate [periplasm]

109. Sodium Proton Antiporter (H:Na Is 1:1), periplasmatic
   H+ [periplasm] + Sodium [cytoplasm] ⇌ H+ [cytoplasm] + Sodium [periplasm]

110. Transport of Ammonium ion, periplasmatic
   Ammonium [periplasm] ⇌ Ammonium [cytoplasm]

111. Ammonium diffusion extracellular to periplasm
   Ammonium [extracellular] ⇌ Ammonium [periplasm]

112. Nitrate diffusion extracellular to periplasm
   Nitrate [extracellular] ⇌ Nitrate [periplasm]

113. nitrate transport via ABC system, periplasmatic, EC 3.6.3.26
   ATP [cytoplasm] + H2O [cytoplasm] + Nitrate [periplasm] → ADP [cytoplasm] + H+ [cytoplasm] + Nitrate [cytoplasm] + phosphate [cytoplasm]

114. O2 transport in via diffusion, periplasmatic
   O2 [periplasm] → O2 [cytoplasm]

115. O2 diffusion extracellular to periplasm
   O2 [extracellular] ⇌ O2 [periplasm]

116. Lead diffusion extracellular to periplasm
   Lead [extracellular] ⇌ Lead [periplasm]

117. Lead (Pb+2) ABC transporter, periplasmatic
   ATP [cytoplasm] + H2O [cytoplasm] + Lead [cytoplasm] → ADP [cytoplasm] + H+ [cytoplasm] + Lead [periplasm] + phosphate [cytoplasm]

118. Protoheme diffusion extracellular to periplasm
   Protoheme [extracellular] ⇌ Protoheme [periplasm]

119. Heme transport via ABC system, periplasmatic
   ATP [cytoplasm] + H2O [cytoplasm] + Protoheme [periplasm] → ADP [cytoplasm] + H+ [cytoplasm] + Protoheme [cytoplasm] + phosphate [cytoplasm]

120. L-phenylalanine diffusion extracellular to periplasm
   L-phenylalanine [extracellular] ⇌ L-phenylalanine [periplasm]

121. L-phenylalanine reversible transport via proton symport, periplasmatic
   H+ [periplasm] + L-phenylalanine [periplasm] ⇌ H+ [cytoplasm] + L-phenylalanine [cytoplasm]

122. phosphate transport via ABC system, periplasmatic
   ATP [cytoplasm] + H2O [cytoplasm] + phosphate [periplasm] → ADP [cytoplasm] + H+ [cytoplasm] + 2 phosphate [cytoplasm]

123. PIt6b irreversible, periplasmatic
   H+ [periplasm] + phosphate [periplasm] → H+ [cytoplasm] + phosphate [cytoplasm]

124. PIt7ir, periplasmatic
   3 Sodium [periplasm] + phosphate [periplasm] → 3 Sodium [cytoplasm] + phosphate [cytoplasm]

125. hydrogenphosphate diffusion extracellular to periplasm
   phosphate [extracellular] ⇌ phosphate [periplasm]

126. (R)-Pantothenate diffusion extracellular to periplasm
   (R)-Pantothenate [extracellular] ⇌ (R)-Pantothenate [periplasm]

127. Pantothenate reversible transport via proton symport, periplasmatic
   H+ [periplasm] + (R)-Pantothenate [periplasm] ⇌ H+ [cytoplasm] + (R)-Pantothenate [cytoplasm]

128. Diphosphate export via proton symport, periplasmatic
   H+ [cytoplasm] + Diphosphate [cytoplasm] → H+ [periplasm] + Diphosphate [periplasm]

129. Diphosphate diffusion extracellular to periplasm
   Diphosphate [extracellular] ⇌ Diphosphate [periplasm]

130. Pyridoxal diffusion extracellular to periplasm
   Pyridoxal [extracellular] ⇌ Pyridoxal [periplasm]

131. Transport of Pyridoxal , periplasmatic
   Pyridoxal [periplasm] ⇌ Pyridoxal [cytoplasm]

132. Riboflavin diffusion extracellular to periplasm
   Riboflavin [extracellular] ⇌ Riboflavin [periplasm]

133. riboflavin transport in via proton symport reversible, periplasmatic
   H+ [periplasm] + Riboflavin [periplasm] ⇌ H+ [cytoplasm] + Riboflavin [cytoplasm]

134. L-Rhamnose diffusion extracellular to periplasm
   L-Rhamnose [extracellular] ⇌ L-Rhamnose [periplasm]

135. L-rhamnose transport via proton symport, periplasmatic
   H+ [periplasm] + L-Rhamnose [periplasm] ⇌ H+ [cytoplasm] + L-Rhamnose [cytoplasm]

136. sulfate diffusion extracellular to periplasm
   sulfate [extracellular] ⇌ sulfate [periplasm]

137. sulfate transport in via proton symport, periplasmatic
   H+ [periplasm] + sulfate [periplasm] ⇌ H+ [cytoplasm] + sulfate [cytoplasm]

138. Succinate diffusion extracellular to periplasm
   Succinate [extracellular] ⇌ Succinate [periplasm]

139. succinate transport via proton symport, periplasmatic
   H+ [periplasm] + Succinate [periplasm] ⇌ H+ [cytoplasm] + Succinate [cytoplasm]

140. Taurine diffusion extracellular to periplasm
   Taurine [extracellular] ⇌ Taurine [periplasm]

141. taurine transport via ABC system, periplasmatic, EC 3.6.3.36
   ATP [cytoplasm] + H2O [cytoplasm] + Taurine [periplasm] → ADP [cytoplasm] + H+ [cytoplasm] + phosphate [cytoplasm] + Taurine [cytoplasm]

142. Thiamin diffusion extracellular to periplasm
   Thiamin [extracellular] ⇌ Thiamin [periplasm]

143. Thiamine Transport in via Proton Antiport, periplasmatic
   H+ [cytoplasm] + Thiamin [periplasm] ⇌ H+ [periplasm] + Thiamin [cytoplasm]

144. L-threonine diffusion extracellular to periplasm
   L-threonine [extracellular] ⇌ L-threonine [periplasm]

145. L-threonine reversible transport via proton symport, periplasmatic
   H+ [periplasm] + L-threonine [periplasm] ⇌ H+ [cytoplasm] + L-threonine [cytoplasm]

146. Thymidine diffusion extracellular to periplasm
   Thymidine [extracellular] ⇌ Thymidine [periplasm]

147. Thymidine Transport in via Proton Symport Reversible, periplasmatic
   H+ [periplasm] + Thymidine [periplasm] ⇌ H+ [cytoplasm] + Thymidine [cytoplasm]

148. L-tryptophan diffusion extracellular to periplasm
   L-tryptophan [extracellular] ⇌ L-tryptophan [periplasm]

149. L-tryptophan reversible transport via proton symport, periplasmatic
   H+ [periplasm] + L-tryptophan [periplasm] ⇌ H+ [cytoplasm] + L-tryptophan [cytoplasm]

150. Urea diffusion extracellular to periplasm
   Urea [extracellular] ⇌ Urea [periplasm]

151. Urea Transport via Facilitate Diffusion, periplasmatic
   Urea [periplasm] ⇌ Urea [cytoplasm]

152. Uridine diffusion extracellular to periplasm
   Uridine [extracellular] ⇌ Uridine [periplasm]

153. Uridine Transport in via Proton Symport Reversible, periplasmatic
   H+ [periplasm] + Uridine [periplasm] ⇌ H+ [cytoplasm] + Uridine [cytoplasm]

154. L-valine diffusion extracellular to periplasm
   L-valine [extracellular] ⇌ L-valine [periplasm]

155. L-valine reversible transport via proton symport, periplasmatic
   H+ [periplasm] + L-valine [periplasm] ⇌ H+ [cytoplasm] + L-valine [cytoplasm]